Protein processing in endoplasmic reticulum - Comamonas endophytica
KEGG pathway cenp04141
Organism: Comamonas endophytica (Prokaryotes > Bacteria > Betaproteobacteria > Comamonas)
The steps and any description are KEGG's general ones. This genome's genes are matched to them by orthology.
Class: Genetic Information Processing > Folding, sorting and degradation

The endoplasmic reticulum (ER) is a subcellular organelle where proteins are folded with the help of lumenal chaperones. Newly synthesized peptides enter the ER via the sec61 pore and are glycosylated. Correctly folded proteins are packaged into transport vesicles that shuttle them to the Golgi complex. Misfolded proteins are retained within the ER lumen in complex with molecular chaperones. Proteins that are terminally misfolded bind to BiP and are directed toward degradation through the proteasome in a process called ER-associated degradation (ERAD). Accumulation of misfolded proteins in the ER causes ER stress and activates a signaling pathway called the unfolded protein response (UPR). In certain severe situations, however, the protective mechanisms activated by the UPR are not sufficient to restore normal ER function and cells die by apoptosis.

## Genes
* htpG (M9799_09930): molecular chaperone HtpG [K04079]
* M9799_03820: Hsp20/alpha crystallin family protein [K13993]
* M9799_13235: Hsp20/alpha crystallin family protein [K13993]
